Cytokinins 7-N-glucoside biosynthesis

Organism: Ficus carica
Source: Plant Reactome R-FCR-1119292; GO: cytokinin biosynthetic process (GO:0009691)

Inferred computationally, by protein orthology, from the curated rice pathway; names of forms and residue numbers follow that pathway's proteins.

Part of: Hormone signaling, transport, and metabolism

Steps (the source gives no order):

(1) trans-zeatin+UDP-D-glucose->trans-zeatin-7-N-glucoside+UDP
Reaction: trans-zeatin + UDP-Glc → trans-zeatin-7-N-glucoside + UDP
Compartment: cytosol
Where:
  UDP-Glc = UDP-alpha-D-glucose(2-)

(2) dihydrozeatin+UDP-D-glucose->dihydrozeatin-7-N-dihydrozeatin+UDP
Reaction: dihydrozeatin + UDP-Glc → dihydrozeatin-7-N-dihydrozeatin + UDP
Compartment: cytosol

(3) isopentenyladenine+UDP-D-glucose->isopentenyladenine-7-N-glucoside+UDP
Reaction: isopentenyladenine + UDP-Glc → isopentenyladenine-7-N-glucoside + UDP
Compartment: cytosol
Where:
  isopentenyladenine = N(6)-dimethylallyladenine

(4) benzyladenine+UDP-D-glucose->benzyladenine-7-N-glucoside+UDP
Reaction: benzyladenine + UDP-Glc → benzyladenine-7-N-glucoside + UDP
Compartment: cytosol
Where:
  benzyladenine = N-benzyladenine

(5) kinetin+UDP-D-glucose->kinetin-7-N-glucoside+UDP
Reaction: kinetin + UDP-Glc → kinetin-7-N-glucoside + UDP
Compartment: cytosol

(6) cis-zeatin+UDP-D-glucose->cis-zeatin-7-N-glucoside+UDP
Reaction: cis-zeatin + UDP-Glc → cis-zeatin-7-N-glucoside + UDP
Compartment: cytosol
Catalysed by: UDP glucosyltransferase, hexosyltransferase activity (EC 2.4.1)
Where:
  UDP glucosyltransferase = any of Homologues of UDP-glucoronosyl and UDP-glucosyl transferase domain containing protein (LOC_OS07G13770.1), FCD_00005358
  Homologues of UDP-glucoronosyl and UDP-glucosyl transferase domain containing protein (LOC_OS07G13770.1) = any of FCD_00032224, FCD_00002164, FCD_00002175

(7) trans-zeatin-O-glucoside+UDP-D-glucose->trans-zeatin-O-glucoside-7-N-glucoside+UDP
Reaction: trans-zeatin-O-glucoside + UDP-Glc → trans-zeatin-O-glucoside-7-N-glucoside + UDP
Compartment: cytosol

Members (4): FCD_00002164, FCD_00002175, FCD_00005358, FCD_00032224